Organism: Halomonas caseinilytica. Proteins placed by automatic annotation (unreviewed entries).

Sub-pathway: GMP from XMP (L-Gln route)
Step 1 of 1: GMP synthase (glutamine-hydrolyzing) (EC 6.3.5.2). Genes: guaA (SAMN05192556_10328, A0A1M6SJZ0)
  XMP + L-glutamine + ATP + H2O = GMP + L-glutamate + AMP + diphosphate + 2 H(+) [RHEA:11680]

Pathway: GMP biosynthesis (purine metabolism) in Halomonas caseinilytica.
